NAD metabolism in Paracoccus yeei ATCC BAA 599
Subsystem of AGORA2 Paracoccus yeei ATCC BAA 599, a genome-scale metabolic model of Paracoccus yeei ATCC BAA 599, version 2.01. It holds 18 reactions and 16 genes.
Reactions are grouped by the subsystem they have in other AGORA2 strains.

1. L-aspartate oxidase, EC 1.4.3.16
   L-aspartate + Water + O2 => Hydrogen peroxide + Ammonium + Oxaloacetate  (cytoplasm)
   Genes: g.242186.CDS.2470

2. L-aspartate oxidase, EC 1.4.3.16
   L-aspartate + O2 => Hydrogen peroxide + proton + Iminoaspartate  (cytoplasm)
   Genes: g.242186.CDS.2470

3. quinolinate synthase, EC 4.1.99.-
   Dihydroxyacetone phosphate + Iminoaspartate => 2 Water + hydrogenphosphate + quinolinate(2-)  (cytoplasm)
   Genes: g.242186.CDS.2530

4. Nicotinate-Nucleotide Diphosphorylase (Carboxylating), EC 2.4.2.19
   2 proton + 5-Phospho-alpha-D-ribose 1-diphosphate + quinolinate(2-) => Carbon dioxide + Nicotinate D-ribonucleotide + Diphosphate  (cytoplasm)
   Genes: g.242186.CDS.2593

5. Nicotinate-Nucleotide Adenylyltransferase, EC 2.7.7.1, 2.7.7.18
   ATP + proton + Nicotinate D-ribonucleotide => Deamino-NAD+ + Diphosphate  (cytoplasm)
   Genes: g.242186.CDS.85 or g.242186.CDS.85

6. NAD synthase (nh3), EC 6.3.1.5, 6.3.5.1
   ATP + Deamino-NAD+ + Ammonium => AMP + proton + Nicotinamide adenine dinucleotide + Diphosphate  (cytoplasm)
   Genes: g.242186.CDS.1944

7. NAD Synthase (Glutamine-Hydrolysing), EC 6.3.5.1
   ATP + Deamino-NAD+ + L-glutamine + Water => AMP + L-glutamate + proton + Nicotinamide adenine dinucleotide + Diphosphate  (cytoplasm)
   Genes: g.242186.CDS.3418 or g.242186.CDS.1944

8. Nicotinate-nucleotide dimethylbenzimidazole phosphoribosyltransferase, EC 2.4.2.21
   5,6-Dimethylbenzimidazole + Nicotinate D-ribonucleotide => N1-(5-Phospho-alpha-D-ribosyl)-5,6-dimethylbenzimidazole + proton + Nicotinate  (cytoplasm)
   Genes: g.242186.CDS.1864

9. NAPRTase, EC 2.4.2.11
   proton + Nicotinate + 5-Phospho-alpha-D-ribose 1-diphosphate => Nicotinate D-ribonucleotide + Diphosphate  (cytoplasm)
   Genes: g.242186.CDS.1878

10. Nicotinate D-Ribonucleotide Phosphohydrolase, EC 3.1.3.-, 3.1.3.5
   Water + Nicotinate D-ribonucleotide => Nicotinate D-ribonucleoside + hydrogenphosphate  (cytoplasm)
   Genes: g.242186.CDS.440

11. nucleotide phosphatase, EC 2.4.2.1
   proton + Nicotinate + alpha-D-Ribose 1-phosphate <=> Nicotinate D-ribonucleoside + hydrogenphosphate  (cytoplasm)
   Genes: g.242186.CDS.3640

12. NAD Kinase, EC 2.7.1.23
   ATP + Nicotinamide adenine dinucleotide => ADP + proton + Nicotinamide adenine dinucleotide phosphate  (cytoplasm)
   Genes: g.242186.CDS.687

13. NAD kinase (dTTP), EC 2.7.1.23
   dTTP + Nicotinamide adenine dinucleotide => dTDP + proton + Nicotinamide adenine dinucleotide phosphate  (cytoplasm)
   Genes: g.242186.CDS.687

14. nicotinamide-nucleotide adenylyltransferase, EC 2.7.7.1, 2.7.7.18
   ATP + proton + NMN => Nicotinamide adenine dinucleotide + Diphosphate  (cytoplasm)
   Genes: g.242186.CDS.85

15. NMN phosphatase, EC 3.1.3.2
   ADP + proton + NMN => ATP + N-Ribosylnicotinamide  (cytoplasm)
   Genes: g.242186.CDS.4048 or g.242186.CDS.1266

16. Purine-Nucleoside Phosphorylase, EC 2.4.2.-, 2.4.2.1
   hydrogenphosphate + N-Ribosylnicotinamide <=> proton + Nicotinamide + alpha-D-Ribose 1-phosphate  (cytoplasm)
   Genes: g.242186.CDS.3640

17. nicotinamidase, EC 3.5.1.19
   Water + Nicotinamide => Nicotinate + Ammonium  (cytoplasm)
   Genes: g.242186.CDS.1367

18. NAD(P) transhydrogenase (B-specific), EC 1.6.1.1
   Nicotinamide adenine dinucleotide + Nicotinamide adenine dinucleotide phosphate - reduced <=> Nicotinamide adenine dinucleotide - reduced + Nicotinamide adenine dinucleotide phosphate  (cytoplasm)
   Genes: g.242186.CDS.286 or g.242186.CDS.188

Genes: g.242186.CDS.2470, g.242186.CDS.687, g.242186.CDS.1944, g.242186.CDS.3418, g.242186.CDS.1878, g.242186.CDS.85, g.242186.CDS.4048, g.242186.CDS.1266, g.242186.CDS.1367, g.242186.CDS.1864, g.242186.CDS.2593, g.242186.CDS.3640, g.242186.CDS.440, g.242186.CDS.2530, g.242186.CDS.286, g.242186.CDS.188